Gut microbiome atlas model msp_1843: Phenylpropanoid biosynthesis
Organism: unclassified Bacteroides (metagenomic species pangenome msp_1843)
3 reactions.
The model file names no subsystems; reactions are grouped by the subsystem or pathway that their identifiers have in BiGG, VMH, KEGG or MetaCyc, so a group may be only a fragment of its pathway.

- H+ + 4-Coumarate => CO2 + 4-Vinylphenol in the cytosol. phenylacrylic acid decarboxylase (EC 4.1.1.-), no gene assigned.
- H+ + Caffeate => CO2 + 3,4-Dihydroxystyrene in the cytosol. rxn02415 (EC 4.1.1.-), no gene assigned.
- H2O + beta-D-Glucosyl-2-coumarinate => D-Glucose + 2-Coumarinate in the cytosol. beta-D-Glucosyl-2-coumarinate glucohydrolase (EC 3.2.1.21), no gene assigned.